UMP biosynthesis via de novo pathway in Cupriavidus phytorum

Class: Pyrimidine metabolism. Proteins placed by automatic annotation (unreviewed entries).

Sub-pathway: (S)-dihydroorotate from bicarbonate
Step 1 of 3: carbamoyl-phosphate synthase (glutamine-hydrolyzing) (EC 6.3.5.5); glutaminase (EC 3.5.1.2). Genes: carA (C7416_102154, A0A1C3ULP5)
  hydrogencarbonate + L-glutamine + 2 ATP + H2O = carbamoyl phosphate + L-glutamate + 2 ADP + phosphate + 2 H(+) [RHEA:18633]
  L-glutamine + H2O = L-glutamate + NH4(+) [RHEA:15889]
Step 1 of 3: carbamoyl-phosphate synthase (glutamine-hydrolyzing) (EC 6.3.5.5); carbamoyl-phosphate synthase (ammonia) (EC 6.3.4.16). Genes: carB (C7416_102156, A0A2W7P9U6)
  hydrogencarbonate + L-glutamine + 2 ATP + H2O = carbamoyl phosphate + L-glutamate + 2 ADP + phosphate + 2 H(+) [RHEA:18633]
  hydrogencarbonate + NH4(+) + 2 ATP = carbamoyl phosphate + 2 ADP + phosphate + 2 H(+) [RHEA:18029]
Step 2 of 3: aspartate carbamoyltransferase (EC 2.1.3.2). Genes: pyrB (C7416_104382, A0A2W7P003)
  carbamoyl phosphate + L-aspartate = N-carbamoyl-L-aspartate + phosphate + H(+) [RHEA:20013]
Step 3 of 3: dihydroorotase (EC 3.5.2.3). Genes: pyrC (C7416_101295, A0A2W7PF13), pyrC (C7416_103148, A0A2W7QXI4)
  (S)-dihydroorotate + H2O = N-carbamoyl-L-aspartate + H(+) [RHEA:24296]

Sub-pathway: orotate from (S)-dihydroorotate (quinone route)
Step 1 of 1: dihydroorotate dehydrogenase (quinone) (EC 1.3.5.2). Genes: pyrD (C7416_105331, A0A2W7P3W9)
  (S)-dihydroorotate + a quinone = orotate + a quinol [RHEA:30187]

Sub-pathway: UMP from orotate
Step 1 of 2: orotate phosphoribosyltransferase (EC 2.4.2.10). Genes: pyrE (C7416_11743, A0A2W7NM74)
  orotidine 5'-phosphate + diphosphate = orotate + 5-phospho-alpha-D-ribose 1-diphosphate [RHEA:10380]
Step 2 of 2: orotidine-5'-phosphate decarboxylase (EC 4.1.1.23). Genes: pyrF (C7416_104138, A0A2W7PR58)
  orotidine 5'-phosphate + H(+) = UMP + CO2 [RHEA:11596]

Not placed at a step:
Member. Genes: pyrD (C7416_101297, A0A2W7Q6A4)
  (S)-dihydroorotate + A = orotate + AH2 [RHEA:18073]
